# Tryptophan metabolism - Nostoc piscinale
KEGG pathway npz00380
Organism: Nostoc piscinale (Prokaryotes > Bacteria > Cyanobacteriota > Nostoc)
Derived from the reference map by orthology, which does not show that the pathway is active here.
Only part of this genome's gene assignments is listed here.
Class: Metabolism > Amino acid metabolism

[Reactions]
  (Indol-3-yl)acetamide => Indole-3-acetate. (Indol-3-yl)acetamide + H2O <=> Indole-3-acetate + Ammonia (R03096, EC 3.5.1.4). Catalysed by amidase: ACX27_12695.
